Ligases: forming carbon-oxygen bonds (EC 6.1) in the metabolic network seed_Seed107806_1 of Buchnera aphidicola subsp. Acyrthosiphon pisum (strain APS) (Acyrthosiphon pisum symbiotic bacterium)

- L-glutamate:tRNA(Glu) ligase (AMP-forming) (rxn06937): ATP + L-glutamate + a tRNAglu => diphosphate + AMP + L-Glutamyl-tRNA-Glu [cytoplasm]. Genes: peg.73. EC 6.1.1.17, 6.1.1.24
